One subsystem of EMBL GEMs Intrasporangium calvum DSM 43043, a genome-scale metabolic model of Intrasporangium calvum DSM 43043: 51 reactions and 1 gene.
The model file names no subsystems; reactions are grouped by the subsystem or pathway that their identifiers have in BiGG, VMH, KEGG or MetaCyc, so a group may be only a fragment of its pathway.

- 2',3'-Cyclic AMP [extracellular space] ⇌ 2',3'-Cyclic AMP [periplasm]. 23cAMP transport via diffusion (extracellular to periplasm), no gene assigned.
- 2',3'-Cyclic CMP [extracellular space] ⇌ 2',3'-Cyclic CMP [periplasm]. 23cCMP transport via diffusion (extracellular to periplasm), no gene assigned.
- 2',3'-Cyclic GMP [extracellular space] ⇌ 2',3'-Cyclic GMP [periplasm]. 23cGMP transport via diffusion (extracellular to periplasm), no gene assigned.
- 2',3'-Cyclic UMP [extracellular space] ⇌ 2',3'-Cyclic UMP [periplasm]. 23cUMP transport via diffusion (extracellular to periplasm), no gene assigned.
- Adenine [extracellular space] ⇌ Adenine [periplasm]. Adenine transport via diffusion (extracellular to periplasm), no gene assigned.
- L-Alanine [extracellular space] ⇌ L-Alanine [periplasm]. L-alanine transport via diffusion (extracellular to periplasm), no gene assigned.
- AMP [extracellular space] ⇌ AMP [periplasm]. AMP transport via diffusion (extracellular to periplasm), no gene assigned.
- N-Acetyl-D-glucosamine(anhydrous)N-Acetylmuramic acid [extracellular space] ⇌ N-Acetyl-D-glucosamine(anhydrous)N-Acetylmuramic acid [periplasm]. GlcNAc-anhMurNAc transport via diffusion (extracellular to periplasm), no gene assigned.
- Arsenite [extracellular space] ⇌ Arsenite [periplasm]. Arsenite transport via diffusion (extracellular to periplasm), no gene assigned.
- Beta-Alanine [extracellular space] ⇌ Beta-Alanine [periplasm]. Beta-alanine transport via diffusion (extracellular to periplasm), no gene assigned.
- Calcium [extracellular space] ⇌ Calcium [periplasm]. Calcium (Ca+2) transport via diffusion (extracellular to periplasm) (EC 3.6.3.8), no gene assigned.
- Cellobiose [extracellular space] ⇌ Cellobiose [periplasm]. Cellobiose transport transport via diffusion extracellular to periplasm, encoded by WP_013492847.1.
- Cellobiose [periplasm] → Cellobiose [cytosol]. Cellobiose transport via permease, no gene assigned.
- CMP [extracellular space] ⇌ CMP [periplasm]. CMP transport via diffusion (extracellular to periplasm), no gene assigned.
- L-Cysteine [extracellular space] ⇌ L-Cysteine [periplasm]. L-cysteine transport via diffusion (extracellular to periplasm), no gene assigned.
- Cytidine [extracellular space] ⇌ Cytidine [periplasm]. Cytidine transport via diffusion (extracellular to periplasm), no gene assigned.
- DAMP [extracellular space] ⇌ DAMP [periplasm]. DAMP transport via diffusion (extracellular to periplasm), no gene assigned.
- D Arabinose [extracellular space] ⇌ D Arabinose [periplasm]. D-arabinose transport via diffusion (extracellular to periplasm), encoded by WP_013492847.1.
- Decanoate (n-C10:0) [extracellular space] ⇌ Decanoate (n-C10:0) [periplasm]. Decanoate transport via diffusion (extracellular to periplasm), no gene assigned.
- DCMP [extracellular space] ⇌ DCMP [periplasm]. DCMP transport via diffusion (extracellular to periplasm), no gene assigned.
- DGMP [extracellular space] ⇌ DGMP [periplasm]. DGMP transport via diffusion (extracellular to periplasm), no gene assigned.
- D-Lactate [extracellular space] ⇌ D-Lactate [periplasm]. D-lactate transport via diffusion (extracellular to periplasm), no gene assigned.
- D-Serine [extracellular space] ⇌ D-Serine [periplasm]. D-serine transport via diffusion (extracellular to periplasm), no gene assigned.
- DTMP [extracellular space] ⇌ DTMP [periplasm]. DTMP transport via diffusion (extracellular to periplasm), no gene assigned.
- D-Galactose [extracellular space] ⇌ D-Galactose [periplasm]. D-galactose transport via diffusion (extracellular to periplasm), no gene assigned.
- Glycine [extracellular space] ⇌ Glycine [periplasm]. Glycine transport via diffusion (extracellular to periplasm), no gene assigned.
- GMP [extracellular space] ⇌ GMP [periplasm]. GMP transport via diffusion (extracellular to periplasm), no gene assigned.
- Guanosine [extracellular space] ⇌ Guanosine [periplasm]. Guanosine transport via diffusion (extracellular to periplasm), no gene assigned.
- H2O [extracellular space] ⇌ H2O [periplasm]. H2O transport via diffusion (extracellular to periplasm), spontaneous (no gene).
- L-Isoleucine [extracellular space] ⇌ L-Isoleucine [periplasm]. L-isoleucine transport via diffusion (extracellular to periplasm), no gene assigned.
- IMP [extracellular space] ⇌ IMP [periplasm]. IMP transport via diffusion (extracellular to periplasm), no gene assigned.
- Lactose [extracellular space] ⇌ Lactose [periplasm]. Lactose transport via diffusion (extracellular to periplasm), no gene assigned.
- L-Lactate [extracellular space] ⇌ L-Lactate [periplasm]. L-lactate transport via diffusion (extracellular to periplasm), no gene assigned.
- Nitrous oxide [extracellular space] ⇌ Nitrous oxide [periplasm]. Nitrious oxide transport via diffusion (extracellular to periplasm), no gene assigned.
- Ammonium [extracellular space] ⇌ Ammonium [periplasm]. Ammonia transport via diffusion (extracellular to periplasm), spontaneous (no gene).
- Nitrate [extracellular space] ⇌ Nitrate [periplasm]. Nitrate transport via diffusion (extracellular to periplasm), no gene assigned.
- Nitric oxide [extracellular space] ⇌ Nitric oxide [periplasm]. Nitric oxide transport via diffusion (extracellular to periplasm), no gene assigned.
- Octanoate (n-C8:0) [extracellular space] ⇌ Octanoate (n-C8:0) [periplasm]. Octanoate transport via diffusion (extracellular to periplasm), no gene assigned.
- Propionate (n-C3:0) [extracellular space] ⇌ Propionate (n-C3:0) [periplasm]. Propionate transport via diffusion, no gene assigned.
- L-Prolinylglycine [extracellular space] ⇌ L-Prolinylglycine [periplasm]. L-Prolinylglycine transport via diffusion (extracellular to periplasm), no gene assigned.
- Pyridoxamine [extracellular space] ⇌ Pyridoxamine [periplasm]. Pyridoxamine transport via diffusion (extracellular), no gene assigned.
- D-Ribose [extracellular space] ⇌ D-Ribose [periplasm]. Ribose transport via diffusion (extracellular to periplasm), no gene assigned.
- D-tartrate [extracellular space] ⇌ D-tartrate [periplasm]. D-tartrate transport via diffusion (extracellular to periplasm), no gene assigned.
- Thymidine [extracellular space] ⇌ Thymidine [periplasm]. Thymidine transport via diffusion (extracellular to periplasm), no gene assigned.
- Trehalose [extracellular space] ⇌ Trehalose [periplasm]. Trehalose transport via diffusion (extracellular to periplasm), no gene assigned.
- UMP [extracellular space] ⇌ UMP [periplasm]. UMP transport via diffusion (extracellular to periplasm), no gene assigned.
- Uracil [extracellular space] ⇌ Uracil [periplasm]. Uracil transport via diffusion (extracellular to periplasm), no gene assigned.
- L-Valine [extracellular space] ⇌ L-Valine [periplasm]. L-valine transport via diffusion (extracellular to periplasm), no gene assigned.
- Xanthosine 5'-phosphate [extracellular space] ⇌ Xanthosine 5'-phosphate [periplasm]. XMP transport via diffusion (extracellular to periplasm), no gene assigned.
- Xanthosine [extracellular space] ⇌ Xanthosine [periplasm]. Xanthosine transport via diffusion (extracellular to periplasm), no gene assigned.
- Zinc [extracellular space] ⇌ Zinc [periplasm]. Zinc (Zn+2) transport via diffusion (extracellular to periplasm), no gene assigned.

Subsystem: Transport, Outer Membrane Porin